Organism: Prunus avium. Proteins placed by automatic annotation (unreviewed entries).

Sub-pathway: UDP-alpha-D-glucuronate from UDP-alpha-D-glucose
Step 1 of 1: UDP-glucose 6-dehydrogenase (EC 1.1.1.22). Genes: LOC110749988 (A0A6P5RLZ3), LOC110751255 (A0A6P5RW94), LOC110762320 (A0A6P5SWD5), LOC110763193 (A0A6P5T3T9)
  UDP-alpha-D-glucose + 2 NAD(+) + H2O = UDP-alpha-D-glucuronate + 2 NADH + 3 H(+) [RHEA:23596]

Pathway: UDP-alpha-D-glucuronate biosynthesis (nucleotide-sugar biosynthesis) in Prunus avium.
